Cytoskeleton > microtubular network > microtubule Tubulin heterodimer formation > gamma-Tubulin ring complex (gamma-TuRC)
Ostreococcus lucimarinus, MapMan bin assignment (Mercator4 X4, Ensembl Plants 39)

Identifier: 20.1.2.1
Parent bin: Cytoskeleton > microtubular network > microtubule Tubulin heterodimer formation
Child terms with annotated genes: Cytoskeleton > microtubular network > microtubule Tubulin heterodimer formation > gamma-Tubulin ring complex (gamma-TuRC) > TUG1 gamma tubulin component (1); Cytoskeleton > microtubular network > microtubule Tubulin heterodimer formation > gamma-Tubulin ring complex (gamma-TuRC) > GCP2 component (1); Cytoskeleton > microtubular network > microtubule Tubulin heterodimer formation > gamma-Tubulin ring complex (gamma-TuRC) > GCP3 component (1); Cytoskeleton > microtubular network > microtubule Tubulin heterodimer formation > gamma-Tubulin ring complex (gamma-TuRC) > GCP4 component (1)

Cytoskeleton > microtubular network > microtubule Tubulin heterodimer formation > gamma-Tubulin ring complex (gamma-TuRC) > TUG1 gamma tubulin component (1):
TubG

Cytoskeleton > microtubular network > microtubule Tubulin heterodimer formation > gamma-Tubulin ring complex (gamma-TuRC) > GCP2 component (1):
OSTLU_35149

Cytoskeleton > microtubular network > microtubule Tubulin heterodimer formation > gamma-Tubulin ring complex (gamma-TuRC) > GCP3 component (1):
- OSTLU_31283 (hypothetical protein)

Cytoskeleton > microtubular network > microtubule Tubulin heterodimer formation > gamma-Tubulin ring complex (gamma-TuRC) > GCP4 component (1):
- OSTLU_14999 (hypothetical protein)
